Slc22a25
Organism: Rattus norvegicus (translated from human by orthology)
Identifier: F7ETA0

Regulation collected from pathway and interaction resources:
- Nherf1 (Na(+)/H(+) exchange regulatory cofactor NHE-RF1) activates Slc22a25 [HPRD, Wang; PMID 15553237]